L-tryptophan biosynthesis in Paraburkholderia atlantica

Class: Amino-acid biosynthesis. Proteins placed by automatic annotation (unreviewed entries).

Sub-pathway: L-tryptophan from chorismate
Step 1 of 5: anthranilate synthase (EC 4.1.3.27). Genes: trpE (HDG40_006888, A0A6I1PW46)
  chorismate + L-glutamine = anthranilate + pyruvate + L-glutamate + H(+) [RHEA:21732]
Step 2 of 5: anthranilate phosphoribosyltransferase (EC 2.4.2.18). Genes: trpD (HDG40_006886, A0A7W8QDZ5)
  N-(5-phospho-beta-D-ribosyl)anthranilate + diphosphate = 5-phospho-alpha-D-ribose 1-diphosphate + anthranilate [RHEA:11768]
Step 3 of 5: phosphoribosylanthranilate isomerase (EC 5.3.1.24). Genes: trpF (HDG40_000897, A0A7W8V4Q8)
  N-(5-phospho-beta-D-ribosyl)anthranilate = 1-(2-carboxyphenylamino)-1-deoxy-D-ribulose 5-phosphate [RHEA:21540]
Step 4 of 5: indole-3-glycerol-phosphate synthase (EC 4.1.1.48). Genes: trpC (HDG40_006885, A0A6I1Q127)
  1-(2-carboxyphenylamino)-1-deoxy-D-ribulose 5-phosphate + H(+) = (1S,2R)-1-C-(indol-3-yl)glycerol 3-phosphate + CO2 + H2O [RHEA:23476]
Step 5 of 5: tryptophan synthase (EC 4.2.1.20). Genes: trpA (HDG40_000894, A0A7W8Q2T7), trpB (HDG40_000896, A0A7W8V4H3)
  (1S,2R)-1-C-(indol-3-yl)glycerol 3-phosphate + L-serine = D-glyceraldehyde 3-phosphate + L-tryptophan + H2O [RHEA:10532]
